Folate biosynthesis in Desulfosporosinus acididurans M1
Subsystem of EMBL GEMs Desulfosporosinus acididurans M1, a genome-scale metabolic model of Desulfosporosinus acididurans M1. It holds 3 reactions and 3 genes.
The model file names no subsystems; reactions are grouped by the subsystem or pathway that their identifiers have in BiGG, VMH, KEGG or MetaCyc, so a group may be only a fragment of its pathway.

1. Dihydroneopterin aldolase
   Dihydroneopterin -> Glycolaldehyde + 2 Amino 4 hydroxy 6 hydroxymethyl 7 8 dihydropteridine  (cytosol)
   Genes: WP_047809030.1

2. Dihydropteroate synthase
   4-Aminobenzoate + 2 Amino 4 hydroxy 6 hydroxymethyl 7 8 dihydropteridine -> Dihydropteroate + H2O  (cytosol)
   Genes: WP_047809029.1

3. PABB, EC 2.6.1.85
   Chorismate + Ammonium -> 4-amino-4-deoxychorismate + H2O  (cytosol)
   Genes: WP_047808253.1